Organism: Cinnamomum camphora. Proteins placed by automatic annotation (unreviewed entries).

Sub-pathway: 5-aminolevulinate from L-glutamyl-tRNA(Glu)
Step 1 of 2: glutamyl-tRNA reductase (EC 1.2.1.70). Genes: HEMA (A0A4P9CZ93)
  (S)-4-amino-5-oxopentanoate + tRNA(Glu) + NADP(+) = L-glutamyl-tRNA(Glu) + NADPH + H(+) [RHEA:12344]
Step 2 of 2: glutamate-1-semialdehyde 2,1-aminomutase (EC 5.4.3.8). Genes: GSA (A0A4P9D1N1)
  (S)-4-amino-5-oxopentanoate = 5-aminolevulinate [RHEA:14265]

Sub-pathway: coproporphyrinogen-III from 5-aminolevulinate
Step 3 of 4: uroporphyrinogen-III synthase (EC 4.2.1.75). Genes: HEMD (A0A4P9CZ64)
  hydroxymethylbilane = uroporphyrinogen III + H2O [RHEA:18965]
Step 4 of 4: uroporphyrinogen decarboxylase (EC 4.1.1.37). Genes: HEME (A0A4P9D1M9)
  uroporphyrinogen III + 4 H(+) = coproporphyrinogen III + 4 CO2 [RHEA:19865]

Sub-pathway: protoporphyrinogen-IX from coproporphyrinogen-III (O2 route)
Step 1 of 1: coproporphyrinogen oxidase (EC 1.3.3.3). Genes: HEMF (A0A4P9D248)
  coproporphyrinogen III + O2 + 2 H(+) = protoporphyrinogen IX + 2 CO2 + 2 H2O [RHEA:18257]

Sub-pathway: protoporphyrin-IX from protoporphyrinogen-IX
Step 1 of 1: protoporphyrinogen oxidase (EC 1.3.3.4). Genes: HEMG (A0A4P9D253)
  protoporphyrinogen IX + 3 O2 = protoporphyrin IX + 3 H2O2 [RHEA:25576]

Not placed at a step:
Other members. Genes: HEMC (A0A4P9CZD3)

Pathway: protoporphyrin-IX biosynthesis (porphyrin-containing compound metabolism) in Cinnamomum camphora.
